Organism: Pedobacter steynii. Proteins placed by automatic annotation (unreviewed entries).

Sub-pathway: UDP from UMP (UMPK route)
Step 1 of 1: UMP kinase (EC 2.7.4.22). Genes: pyrH (BFS30_10480, A0A1D7QFX8), pyrH (SAMN05421820_1213, A0A1H0M753)
  UMP + ATP = UDP + ADP [RHEA:24400]

Sub-pathway: CTP from UDP
Step 2 of 2: CTP synthase (glutamine hydrolyzing) (EC 6.3.4.2). Genes: pyrG (BFS30_18375, A0A1D7QJW5)
  UTP + L-glutamine + ATP + H2O = CTP + L-glutamate + ADP + phosphate + 2 H(+) [RHEA:26426]
  L-glutamine + H2O = L-glutamate + NH4(+) [RHEA:15889]
  UTP + NH4(+) + ATP = CTP + ADP + phosphate + 2 H(+) [RHEA:16597]
Step 2 of 2: CTP synthase (glutamine hydrolyzing) (EC 6.3.4.2). Genes: pyrG (SAMN05421820_102730, A0A1G9PSK4)
  UTP + L-glutamine + ATP + H2O = CTP + L-glutamate + ADP + phosphate + 2 H(+) [RHEA:26426]
  UTP + NH4(+) + ATP = CTP + ADP + phosphate + 2 H(+) [RHEA:16597]
  L-glutamine + H2O = L-glutamate + NH4(+) [RHEA:15889]

Pathway: CTP biosynthesis via de novo pathway (pyrimidine metabolism) in Pedobacter steynii.
